# Solute transport > carrier-mediated transport > APC superfamily > AAAP family > proline transporter (ProT)

Organism: Aquilegia oxysepala
Source: MapMan bin assignment (PLAZA 5.0)

Genes assigned to this bin (2):
- Aqoxy1G00758
- Aqoxy5G03674

Identifier: 24.2.3.4.3
Parent bin: Solute transport > carrier-mediated transport > APC superfamily > AAAP family
